Pathway: Galactose metabolism - Drosophila virilis
KEGG pathway dvi00052
Organism: Drosophila virilis (Eukaryotes > Animals > Insects > Diptera)
Genes are placed on KEGG's reference pathway by orthology. The organism may not use every step.
Class: Metabolism > Carbohydrate metabolism

Galactose degradation, Leloir pathway, galactose => alpha-D-glucose-1P (module M00632, partly present)
(1) D-Galactose <=> alpha-D-Galactose (R10619, EC 5.1.3.3). Catalysed by aldose 1-epimerase: 6623345, 6623956, 6624095, 6636662.
(2) alpha-D-Galactose => alpha-D-Galactose 1-phosphate. Reaction R01092. No gene is listed for this step.
(3) alpha-D-Galactose 1-phosphate + UDP-glucose <=> UDP-alpha-D-galactose + D-Glucose 1-phosphate. UDP-glucose + alpha-D-Galactose 1-phosphate <=> D-Glucose 1-phosphate + UDP-alpha-D-galactose (R00955, EC 2.7.7.12). Catalysed by UDPglucose--hexose-1-phosphate uridylyltransferase: Galt (6627450).
(4) UDP-alpha-D-galactose <=> UDP-glucose. UDP-glucose <=> UDP-alpha-D-galactose (R00291, EC 5.1.3.2). Catalysed by UDP-glucose 4-epimerase: Gale (6624488).

Further reactions
* D-Galactose <=> Galactitol. D-Galactose + NADH + H+ <=> Galactitol + NAD+ (R01093, EC 1.1.1.21). Catalysed by aldehyde reductase: 6622261, Akr1B (6623732), 6623736, 6624903, 6636923.
* D-Tagatose 6-phosphate <=> D-Tagatose 1,6-bisphosphate. D-Tagatose 6-phosphate + ATP <=> D-Tagatose 1,6-bisphosphate + ADP (R03236, EC 2.7.1.11). Catalysed by 6-phosphofructokinase 1: Pfk (6626499).
* D-Tagatose 6-phosphate <=> D-Tagatose 1,6-bisphosphate. CTP + D-Tagatose 6-phosphate <=> CDP + D-Tagatose 1,6-bisphosphate (R03237, EC 2.7.1.11). Catalysed by 6-phosphofructokinase 1: Pfk.
* D-Tagatose 6-phosphate <=> D-Tagatose 1,6-bisphosphate. UTP + D-Tagatose 6-phosphate <=> UDP + D-Tagatose 1,6-bisphosphate (R03238, EC 2.7.1.11). Catalysed by 6-phosphofructokinase 1: Pfk.
* D-Tagatose 6-phosphate <=> D-Tagatose 1,6-bisphosphate. ITP + D-Tagatose 6-phosphate <=> IDP + D-Tagatose 1,6-bisphosphate (R03239, EC 2.7.1.11). Catalysed by 6-phosphofructokinase 1: Pfk.
* D-Galactose <=> Galactitol. D-Galactose + NADPH + H+ <=> Galactitol + NADP+ (R01095, EC 1.1.1.21). Catalysed by aldehyde reductase: 6622261, Akr1B, 6623736, 6624903, 6636923.
* Lactose => alpha-D-Glucose + D-Galactose. Lactose + H2O <=> alpha-D-Glucose + D-Galactose (R01678, EC 3.2.1.23). Catalysed by beta-galactosidase: Gal (6628919), Ect3 (6629975).
* alpha-D-Glucose <=> alpha-D-Glucose 6-phosphate. ATP + alpha-D-Glucose <=> ADP + alpha-D-Glucose 6-phosphate (R01786, EC 2.7.1.1). Catalysed by hexokinase: 6630259, Hex-t1 (6630261), 6630262, Hex-A (6631573), Hex-C (6636475).
* alpha-D-Glucose 6-phosphate <=> alpha-D-Glucose. alpha-D-Glucose 6-phosphate + H2O <=> alpha-D-Glucose + Orthophosphate (R01788, EC 3.1.3.9). Catalysed by glucose-6-phosphatase: G6P (6628731).
* Sucrose => D-Glucose + D-Fructose. Sucrose + H2O <=> D-Fructose + D-Glucose (R00801, EC 3.2.1.20). Catalysed by alpha-glucosidase: Mal-A1 (6624806), Mal-A2 (6624842), Mal-A3 (6624843), Mal-A4 (6624844), 6624847, Mal-A8 (6625282), Mal-B2 (6627886), Mal-B1 (6627887).
* D-Glucose 1-phosphate <=> UDP-glucose. UTP + D-Glucose 1-phosphate <=> Diphosphate + UDP-glucose (R00289, EC 2.7.7.9). Catalysed by UTP--glucose-1-phosphate uridylyltransferase: UGP (6623733).
* D-Glucose 1-phosphate <=> alpha-D-Glucose 6-phosphate (R00959, EC 5.4.2.2). Catalysed by phosphoglucomutase: Pgm1 (6624270), 6625366.
